Vesicle trafficking > endocytic trafficking > Retromer-mediated protein recycling > Retromer complex
Triticum turgidum, MapMan bin assignment (PLAZA 5.0)

Identifier: 22.4.2.1
Parent bin: Vesicle trafficking > endocytic trafficking > Retromer-mediated protein recycling
Child terms with annotated genes: Vesicle trafficking > endocytic trafficking > Retromer-mediated protein recycling > Retromer complex > component VPS35 (2); Vesicle trafficking > endocytic trafficking > Retromer-mediated protein recycling > Retromer complex > component VPS29 (2); Vesicle trafficking > endocytic trafficking > Retromer-mediated protein recycling > Retromer complex > component VPS26 (2)

Vesicle trafficking > endocytic trafficking > Retromer-mediated protein recycling > Retromer complex > component VPS35 (2):
TRITD5Av1G222130, TRITD5Bv1G219730

Vesicle trafficking > endocytic trafficking > Retromer-mediated protein recycling > Retromer complex > component VPS29 (2):
TRITD6Av1G101750, TRITD6Bv1G097860

Vesicle trafficking > endocytic trafficking > Retromer-mediated protein recycling > Retromer complex > component VPS26 (2):
TRITD4Av1G119570, TRITD4Bv1G083670
